Valine, leucine and isoleucine biosynthesis in Kluyveromyces marxianus
Subsystem of ecModel_batch (Yeast-Species-GEMs, ec_Kluyveromyces_marxianus_GEM), a genome-scale metabolic model of Kluyveromyces marxianus. It holds 34 reactions and 12 genes.

1. L-serine deaminase, EC 4.3.1.17, 4.3.1.19
   L-serine => ammonium + pyruvate  (cytoplasm)
   Genes: CHA1

2. L-threonine deaminase, EC 4.3.1.17, 4.3.1.19
   L-threonine => 2-oxobutanoate + ammonium  (cytoplasm)
   Genes: CHA1

3. 2-oxo-4-methyl-3-carboxypentanoate decarboxylation (No1)
   (2S)-2-isopropyl-3-oxosuccinate [mitochondrion] + H+ [mitochondrion] + 2.2474e-07 prot_W0T5N8 [cytoplasm] => 4-methyl-2-oxopentanoate [mitochondrion] + CO2 [mitochondrion]
   Genes: BAT1

4. leucine transaminase (reversible) (No1)
   4-methyl-2-oxopentanoate [mitochondrion] + L-glutamate [mitochondrion] + 2.584e-07 prot_W0T5N8 [cytoplasm] => 2-oxoglutarate [mitochondrion] + L-leucine [mitochondrion]
   Genes: BAT1

5. isoleucine transaminase (No1)
   2-oxoglutarate [mitochondrion] + L-isoleucine [mitochondrion] + 2.584e-07 prot_W0T5N8 [cytoplasm] => (S)-3-methyl-2-oxopentanoate [mitochondrion] + L-glutamate [mitochondrion]
   Genes: BAT1

6. isoleucine transaminase (reversible) (No1)
   (S)-3-methyl-2-oxopentanoate [mitochondrion] + L-glutamate [mitochondrion] + 2.584e-07 prot_W0T5N8 [cytoplasm] => 2-oxoglutarate [mitochondrion] + L-isoleucine [mitochondrion]
   Genes: BAT1

7. leucine transaminase (No1)
   2-oxoglutarate [mitochondrion] + L-leucine [mitochondrion] + 3.0933e-07 prot_W0T5N8 [cytoplasm] => 4-methyl-2-oxopentanoate [mitochondrion] + L-glutamate [mitochondrion]
   Genes: BAT1

8. valine transaminase, mitochondiral (reversible) (No1)
   3-methyl-2-oxobutanoate [mitochondrion] + L-glutamate [mitochondrion] + 2.584e-07 prot_W0T5N8 [cytoplasm] => 2-oxoglutarate [mitochondrion] + L-valine [mitochondrion]
   Genes: BAT1

9. valine transaminase, mitochondiral (No1)
   2-oxoglutarate [mitochondrion] + L-valine [mitochondrion] + 2.2474e-07 prot_W0T5N8 [cytoplasm] => 3-methyl-2-oxobutanoate [mitochondrion] + L-glutamate [mitochondrion]
   Genes: BAT1

10. 2-isopropylmalate synthase, EC 2.3.3.13
   3-methyl-2-oxobutanoate + acetyl-CoA + H2O => 2-isopropylmalate + CoA + H+  (mitochondrion)
   Genes: LEU4

11. acetolactate synthase (arm)
   H+ + 2 pyruvate => pmet_r_0097  (mitochondrion)
   Genes: (ILV6 and ILV2) or ILV2

12. acetolactate synthase (No1)
   3.4507e-05 prot_W0T7M0 [cytoplasm] + 3.4507e-05 prot_W0T8S2 [cytoplasm] + pmet_r_0097 [mitochondrion] => 2-acetyllactic acid [mitochondrion] + CO2 [mitochondrion]
   Genes: ILV6 and ILV2

13. acetohydroxy acid isomeroreductase (No1)
   2-acetyllactic acid [mitochondrion] + H+ [mitochondrion] + NADPH [mitochondrion] + 0.00028345 prot_W0TAV6 [cytoplasm] => (R)-2,3-dihydroxy-3-methylbutanoate [mitochondrion] + NADP(+) [mitochondrion]
   Genes: ILV5

14. dihydroxy-acid dehydratase (2,3-dihydroxy-3-methylbutanoate), EC 4.2.1.9
   (R)-2,3-dihydroxy-3-methylbutanoate => 3-methyl-2-oxobutanoate + H2O  (mitochondrion)
   Genes: ILV3

15. acetolactate synthase (No2)
   3.4507e-05 prot_W0T7M0 [cytoplasm] + pmet_r_0097 [mitochondrion] => 2-acetyllactic acid [mitochondrion] + CO2 [mitochondrion]
   Genes: ILV2

16. L-threonine deaminase (No1)
   L-threonine [mitochondrion] + 9.6787e-07 prot_W0TDS0 [cytoplasm] => 2-oxobutanoate [mitochondrion] + ammonium [mitochondrion]
   Genes: ILV1

17. 2-aceto-2-hydroxybutanoate synthase (arm)
   2-oxobutanoate + H+ + pyruvate => pmet_r_0016  (mitochondrion)
   Genes: (ILV6 and ILV2) or ILV2

18. 2-aceto-2-hydroxybutanoate synthase (No1)
   pmet_r_0016 [mitochondrion] + 1.7253e-05 prot_W0T7M0 [cytoplasm] + 1.7253e-05 prot_W0T8S2 [cytoplasm] => (S)-2-acetyl-2-hydroxybutanoate [mitochondrion] + CO2 [mitochondrion]
   Genes: ILV6 and ILV2

19. ketol-acid reductoisomerase (2-aceto-2-hydroxybutanoate) (No1)
   (S)-2-acetyl-2-hydroxybutanoate [mitochondrion] + H+ [mitochondrion] + NADPH [mitochondrion] + 0.00028345 prot_W0TAV6 [cytoplasm] => (2R,3R)-2,3-dihydroxy-3-methylpentanoate [mitochondrion] + NADP(+) [mitochondrion]
   Genes: ILV5

20. dihydroxy-acid dehydratase (2,3-dihydroxy-3-methylpentanoate), EC 4.2.1.9
   (2R,3R)-2,3-dihydroxy-3-methylpentanoate => (S)-3-methyl-2-oxopentanoate + H2O  (mitochondrion)
   Genes: ILV3

21. 2-aceto-2-hydroxybutanoate synthase (No2)
   pmet_r_0016 [mitochondrion] + 1.7253e-05 prot_W0T7M0 [cytoplasm] => (S)-2-acetyl-2-hydroxybutanoate [mitochondrion] + CO2 [mitochondrion]
   Genes: ILV2

22. 2-isopropylmalate synthase, EC 2.3.3.13
   3-methyl-2-oxobutanoate + acetyl-CoA + H2O => 2-isopropylmalate + CoA + H+  (cytoplasm)
   Genes: LEU4 or LEU9

23. 2-isopropylmalate hydratase (reversible) (No1)
   2-isopropylmalate + 2.9965e-05 prot_W0TCR6 => 2-isopropylmaleic acid + H2O  (cytoplasm)
   Genes: LEU1

24. 2-isopropylmalate hydratase (No1)
   2-isopropylmaleic acid + H2O + 2.9965e-05 prot_W0TCR6 => 2-isopropylmalate  (cytoplasm)
   Genes: LEU1

25. 3-isopropylmalate dehydratase (reversible) (No1)
   2-isopropylmaleic acid + H2O + 2.9965e-05 prot_W0TCR6 => (2R,3S)-3-isopropylmalate  (cytoplasm)
   Genes: LEU1

26. 3-isopropylmalate dehydratase (No1)
   (2R,3S)-3-isopropylmalate + 2.9965e-05 prot_W0TCR6 => 2-isopropylmaleic acid + H2O  (cytoplasm)
   Genes: LEU1

27. 3-isopropylmalate dehydrogenase (No1)
   (2R,3S)-3-isopropylmalate + NAD + 3.0694e-05 prot_W0T818 => (2S)-2-isopropyl-3-oxosuccinate + H+ + NADH  (cytoplasm)
   Genes: LEU2

28. 2-oxo-4-methyl-3-carboxypentanoate decarboxylation, EC 2.6.1.42
   (2S)-2-isopropyl-3-oxosuccinate + H+ => 4-methyl-2-oxopentanoate + CO2  (cytoplasm)
   Genes: BAT2

29. leucine transaminase (reversible), EC 2.6.1.42
   4-methyl-2-oxopentanoate + L-glutamate => 2-oxoglutarate + L-leucine  (cytoplasm)
   Genes: BAT2

30. isoleucine transaminase, EC 2.6.1.42
   2-oxoglutarate + L-isoleucine => (S)-3-methyl-2-oxopentanoate + L-glutamate  (cytoplasm)
   Genes: BAT2

31. isoleucine transaminase (reversible), EC 2.6.1.42
   (S)-3-methyl-2-oxopentanoate + L-glutamate => 2-oxoglutarate + L-isoleucine  (cytoplasm)
   Genes: BAT2

32. leucine transaminase, EC 2.6.1.42
   2-oxoglutarate + L-leucine => 4-methyl-2-oxopentanoate + L-glutamate  (cytoplasm)
   Genes: BAT2

33. valine transaminase (reversible), EC 2.6.1.42
   3-methyl-2-oxobutanoate + L-glutamate => 2-oxoglutarate + L-valine  (cytoplasm)
   Genes: BAT2

34. valine transaminase, EC 2.6.1.42
   2-oxoglutarate + L-valine => 3-methyl-2-oxobutanoate + L-glutamate  (cytoplasm)
   Genes: BAT2

Genes: LEU4, LEU9, BAT2, ILV3, CHA1, ILV6, ILV2, LEU1, BAT1, LEU2, ILV5, ILV1